One subsystem of EMBL GEMs Marinobacter mobilis CGMCC 1 7059, a genome-scale metabolic model of Marinobacter mobilis CGMCC 1 7059: 11 reactions and 14 genes.
The model file names no subsystems; reactions are grouped by the subsystem or pathway that their identifiers have in BiGG, VMH, KEGG or MetaCyc, so a group may be only a fragment of its pathway.

1. Aspartate-semialdehyde dehydrogenase, EC 1.2.1.11
   L-Aspartate 4-semialdehyde + NADP+ + Phosphate <-> 4-Phospho-L-aspartate + H+ + NADPH  (cytosol)
   Genes: WP_091812128.1

2. Aspartate kinase, EC 2.7.2.4
   L-Aspartate + ATP <-> 4-Phospho-L-aspartate + ADP  (cytosol)
   Genes: WP_091811920.1 or WP_091816535.1

3. L-allo-threonine dehydrogenase, EC 1.1.1.381
   L-Allo-threonine + NADP+ <-> L-2-Amino-3-oxobutanoate + H+ + NADPH  (cytosol)
   Genes: WP_091812186.1 or WP_091812281.1

4. Dihydrodipicolinate synthase
   L-Aspartate 4-semialdehyde + Pyruvate -> 2,3-Dihydrodipicolinate + H+ + 2 H2O  (cytosol)
   Genes: WP_091812041.1

5. Dihydrodipicolinate reductase (NADPH), EC 1.3.1.26
   2,3-Dihydrodipicolinate + H+ + NADPH -> NADP+ + 2,3,4,5-Tetrahydrodipicolinate  (cytosol)
   Genes: WP_091811363.1

6. Tetrahydrodipicolinate succinylase, EC 2.3.1.117
   H2O + Succinyl-CoA + 2,3,4,5-Tetrahydrodipicolinate -> CoA + N-Succinyl-2-L-amino-6-oxoheptanedioate  (cytosol)
   Genes: WP_091813321.1

7. Succinyldiaminopimelate transaminase, EC 2.6.1.17
   2-Oxoglutarate + N-Succinyl-LL-2,6-diaminoheptanedioate <-> L-Glutamate + N-Succinyl-2-L-amino-6-oxoheptanedioate  (cytosol)
   Genes: WP_091811171.1 or WP_091813325.1

8. Succinyl-diaminopimelate desuccinylase, EC 3.5.1.18
   H2O + N-Succinyl-LL-2,6-diaminoheptanedioate -> LL-2,6-Diaminoheptanedioate + Succinate  (cytosol)
   Genes: WP_091813318.1

9. Diaminopimelate epimerase, EC 5.1.1.7
   LL-2,6-Diaminoheptanedioate <-> Meso-2,6-Diaminoheptanedioate  (cytosol)
   Genes: WP_091812799.1

10. Diaminopimelate decarboxylase, EC 4.1.1.20
   Meso-2,6-Diaminoheptanedioate + H+ -> CO2 + L-Lysine  (cytosol)
   Genes: WP_091812802.1

11. Threonine synthase, EC 4.2.3.1
   H2O + O-Phospho-L-homoserine -> Phosphate + L-Threonine  (cytosol)
   Genes: WP_091814655.1

Genes: WP_091812128.1, WP_091811920.1, WP_091816535.1, WP_091812186.1, WP_091812281.1, WP_091812802.1, WP_091812799.1, WP_091811363.1, WP_091812041.1, WP_091813318.1, WP_091811171.1, WP_091813325.1, WP_091813321.1, WP_091814655.1

Subsystem: Threonine and Lysine Metabolism